UDP-alpha-D-xylose biosynthesis in Erpornis zantholeuca

Class: Nucleotide-sugar biosynthesis. Proteins placed by automatic annotation (unreviewed entries).

Sub-pathway: UDP-alpha-D-xylose from UDP-alpha-D-glucuronate
Step 1 of 1: UDP-glucuronate decarboxylase (EC 4.1.1.35). Genes: Uxs1 (ERPZAN_R01353, A0A7L2XXK4)
  UDP-alpha-D-glucuronate + H(+) = UDP-alpha-D-xylose + CO2 [RHEA:23916]
